Urea cycle in Henningerozyma blattae CBS 6284

Class: Nitrogen metabolism. Proteins placed by automatic annotation (unreviewed entries).

Sub-pathway: L-ornithine and urea from L-arginine
Step 1 of 1: arginase (EC 3.5.3.1). Genes: TBLA0B04280 (TBLA_0B04280, I2GYR4)
  L-arginine + H2O = urea + L-ornithine [RHEA:20569]
